Organism: Thioclava dalianensis. Proteins placed by automatic annotation (unreviewed entries).

Member: tRNA (guanine(46)-N(7))-methyltransferase (EC 2.1.1.33). Genes: trmB (DL1_20605, A0A074U5I4)
  guanosine(46) in tRNA + S-adenosyl-L-methionine = N(7)-methylguanosine(46) in tRNA + S-adenosyl-L-homocysteine [RHEA:42708]

Pathway: N(7)-methylguanine-tRNA biosynthesis (trna modification) in Thioclava dalianensis.
